Gluconeogenesis in Pectobacterium parmentieri SCC3193

Genome GCF_000260925.1 (Gammaproteobacteria); 4 of 6 orthologous groups present.

- PpsA, Phosphoenolpyruvate synthase/pyruvate phosphate dikinase (COG0574; EC 2.7.9.1;EC 2.7.9.2): W5S_RS13300 (WP_014700374.1, 792 aa)
  pyruvate + phosphate + ATP = phosphoenolpyruvate + AMP + diphosphate + H(+); pyruvate + ATP + H2O = phosphoenolpyruvate + AMP + phosphate + 2 H(+)
- PckA, Phosphoenolpyruvate carboxykinase, ATP-dependent (COG1866; EC 4.1.1.49): W5S_RS20535 (WP_014701684.1, 539 aa)
  oxaloacetate + ATP = phosphoenolpyruvate + ADP + CO2
- Fbp, Fructose-1,6-bisphosphatase (COG0158; EC 3.1.3.11): W5S_RS19675 (WP_014701552.1, 334 aa)
  beta-D-fructose 1,6-bisphosphate + H2O = beta-D-fructose 6-phosphate + phosphate
- SuhB, Archaeal fructose-1,6-bisphosphatase (COG0483; EC 3.1.3.11): W5S_RS05665 (WP_014698945.1, 267 aa), W5S_RS11910 (WP_014700116.1, 265 aa)
  beta-D-fructose 1,6-bisphosphate + H2O = beta-D-fructose 6-phosphate + phosphate
Not found in this genome: PckG (COG1274), FbpC (COG3855)
